Organism: Limnospira indica PCC 8005, genome GCF_000973065.1 (Cyanobacteriota); 10 of 21 orthologous groups of one pathway present.

- SUI1, Translation initiation factor 1 (eIF-1/SUI1) (COG0023): XZ46_RS11470 (WP_008050607.1, 121 aa)
- TufA, Translation elongation factor EF-Tu, a GTPase (COG0050): XZ46_RS20715 (WP_006623906.1, 409 aa)
- Pth, Peptidyl-tRNA hydrolase (COG0193; EC 3.1.1.29): XZ46_RS17465 (WP_006624572.1, 201 aa)
- PrfA, Protein chain release factor RF1 (COG0216): XZ46_RS04715 (WP_006621317.1, 371 aa), XZ46_RS35225 (WP_006621185.1, 47 aa)
- Efp, Translation elongation factor P (EF-P)/translation initiation factor 5A (eIF-5A) (COG0231): XZ46_RS15400 (WP_006619604.1, 185 aa)
- Tsf, Translation elongation factor EF-Ts (COG0264): XZ46_RS14970 (WP_008051563.1, 220 aa)
- InfC, Translation initiation factor IF-3 (COG0290): XZ46_RS18550 (WP_006624331.1, 180 aa)
- InfA, Translation initiation factor IF-1 (COG0361): XZ46_RS04670 (WP_006618080.1, 74 aa)
- FusA, Translation elongation factor EF-G, a GTPase (COG0480): XZ46_RS04490 (WP_008057388.1, 694 aa), XZ46_RS20720 (WP_035759237.1, 697 aa)
- PrfC, Peptide chain release factor RF-3 (COG4108): XZ46_RS18520 (WP_035760108.1, 540 aa)
Not found in this genome: InfB (COG0532), SUI2 (COG1093), GCD2 (COG1184), PrfB (COG1186), eRF1 (COG1503), GCD7 (COG1601), TIF6 (COG1976), EFB1 (COG2092), SelB (COG3276), TEF1 (COG5256), GCD11 (COG5257)

Pathway or system: Translation factors.
